Mitophagy - yeast in Saccharomyces cerevisiae S288C
Subsystem of PanModel (Yeast-Species-GEMs, pan), a genome-scale metabolic model of Saccharomyces cerevisiae S288C. It holds 16 reactions and 1 gene.

1. PI 4-P 5-kinase (1-16:0, 2-16:1), nucleus, EC 2.7.1.68
   ATP + 1-phosphatidyl-1D-myo-inositol 4-phosphate (1-16:0, 2-16:1) → ADP + H+ + 1-phosphatidyl-1D-myo-inositol 4,5-bisphosphate (1-16:0, 2-16:1)  (nucleus)
   Genes: MSS4

2. PI 4-P 5-kinase (1-16:1, 2-16:1), nucleus, EC 2.7.1.68
   ATP + 1-phosphatidyl-1D-myo-inositol 4-phosphate (1-16:1, 2-16:1) → ADP + H+ + 1-phosphatidyl-1D-myo-inositol 4,5-bisphosphate (1-16:1, 2-16:1)  (nucleus)
   Genes: MSS4

3. PI 4-P 5-kinase (1-18:0, 2-16:1), nucleus, EC 2.7.1.68
   ATP + 1-phosphatidyl-1D-myo-inositol 4-phosphate (1-18:0, 2-16:1) → ADP + H+ + 1-phosphatidyl-1D-myo-inositol 4,5-bisphosphate (1-18:0, 2-16:1)  (nucleus)
   Genes: MSS4

4. PI 4-P 5-kinase (1-18:1, 2-16:1), nucleus, EC 2.7.1.68
   ATP + 1-phosphatidyl-1D-myo-inositol 4-phosphate (1-18:1, 2-16:1) → ADP + H+ + 1-phosphatidyl-1D-myo-inositol 4,5-bisphosphate (1-18:1, 2-16:1)  (nucleus)
   Genes: MSS4

5. PI 4-P 5-kinase (1-16:0, 2-18:1), nucleus, EC 2.7.1.68
   ATP + 1-phosphatidyl-1D-myo-inositol 4-phosphate (1-16:0, 2-18:1) → ADP + H+ + 1-phosphatidyl-1D-myo-inositol 4,5-bisphosphate (1-16:0, 2-18:1)  (nucleus)
   Genes: MSS4

6. PI 4-P 5-kinase (1-16:1, 2-18:1), nucleus, EC 2.7.1.68
   ATP + 1-phosphatidyl-1D-myo-inositol 4-phosphate (1-16:1, 2-18:1) → ADP + H+ + 1-phosphatidyl-1D-myo-inositol 4,5-bisphosphate (1-16:1, 2-18:1)  (nucleus)
   Genes: MSS4

7. PI 4-P 5-kinase (1-18:0, 2-18:1), nucleus, EC 2.7.1.68
   ATP + 1-phosphatidyl-1D-myo-inositol 4-phosphate (1-18:0, 2-18:1) → ADP + H+ + 1-phosphatidyl-1D-myo-inositol 4,5-bisphosphate (1-18:0, 2-18:1)  (nucleus)
   Genes: MSS4

8. PI 4-P 5-kinase (1-18:1, 2-18:1), nucleus, EC 2.7.1.68
   ATP + 1-phosphatidyl-1D-myo-inositol 4-phosphate (1-18:1, 2-18:1) → ADP + H+ + 1-phosphatidyl-1D-myo-inositol 4,5-bisphosphate (1-18:1, 2-18:1)  (nucleus)
   Genes: MSS4

9. PI 4-P 5-kinase (1-16:0, 2-16:1), cell envelope, EC 2.7.1.68
   ATP + 1-phosphatidyl-1D-myo-inositol 4-phosphate (1-16:0, 2-16:1) → H+ + ADP + 1-phosphatidyl-1D-myo-inositol 4,5-bisphosphate (1-16:0, 2-16:1)  (cell envelope)
   Genes: MSS4

10. PI 4-P 5-kinase (1-16:1, 2-16:1), cell envelope, EC 2.7.1.68
   ATP + 1-phosphatidyl-1D-myo-inositol 4-phosphate (1-16:1, 2-16:1) → H+ + ADP + 1-phosphatidyl-1D-myo-inositol 4,5-bisphosphate (1-16:1, 2-16:1)  (cell envelope)
   Genes: MSS4

11. PI 4-P 5-kinase (1-18:0, 2-16:1), cell envelope, EC 2.7.1.68
   ATP + 1-phosphatidyl-1D-myo-inositol 4-phosphate (1-18:0, 2-16:1) → H+ + ADP + 1-phosphatidyl-1D-myo-inositol 4,5-bisphosphate (1-18:0, 2-16:1)  (cell envelope)
   Genes: MSS4

12. PI 4-P 5-kinase (1-18:1, 2-16:1), cell envelope, EC 2.7.1.68
   ATP + 1-phosphatidyl-1D-myo-inositol 4-phosphate (1-18:1, 2-16:1) → H+ + ADP + 1-phosphatidyl-1D-myo-inositol 4,5-bisphosphate (1-18:1, 2-16:1)  (cell envelope)
   Genes: MSS4

13. PI 4-P 5-kinase (1-16:0, 2-18:1), cell envelope, EC 2.7.1.68
   ATP + 1-phosphatidyl-1D-myo-inositol 4-phosphate (1-16:0, 2-18:1) → H+ + ADP + 1-phosphatidyl-1D-myo-inositol 4,5-bisphosphate (1-16:0, 2-18:1)  (cell envelope)
   Genes: MSS4

14. PI 4-P 5-kinase (1-16:1, 2-18:1), cell envelope, EC 2.7.1.68
   ATP + 1-phosphatidyl-1D-myo-inositol 4-phosphate (1-16:1, 2-18:1) → H+ + ADP + 1-phosphatidyl-1D-myo-inositol 4,5-bisphosphate (1-16:1, 2-18:1)  (cell envelope)
   Genes: MSS4

15. PI 4-P 5-kinase (1-18:0, 2-18:1), cell envelope, EC 2.7.1.68
   ATP + 1-phosphatidyl-1D-myo-inositol 4-phosphate (1-18:0, 2-18:1) → H+ + ADP + 1-phosphatidyl-1D-myo-inositol 4,5-bisphosphate (1-18:0, 2-18:1)  (cell envelope)
   Genes: MSS4

16. PI 4-P 5-kinase (1-18:1, 2-18:1), cell envelope, EC 2.7.1.68
   ATP + 1-phosphatidyl-1D-myo-inositol 4-phosphate (1-18:1, 2-18:1) → H+ + ADP + 1-phosphatidyl-1D-myo-inositol 4,5-bisphosphate (1-18:1, 2-18:1)  (cell envelope)
   Genes: MSS4